# Aminobenzoate degradation - Pandoraea commovens
KEGG pathway pcom00627
Organism: Pandoraea commovens (Prokaryotes > Bacteria > Betaproteobacteria > Pandoraea)
Projected from a reference pathway through KEGG orthologs, so not all of it need apply to this organism.
Class: Metabolism > Xenobiotics biodegradation and metabolism

Reactions
  Anthranilate => Anthraniloyl-CoA. ATP + Anthranilate + CoA <=> AMP + Diphosphate + Anthraniloyl-CoA (R00982, EC 6.2.1.32). Catalysed by 2-aminobenzoate-CoA ligase: NTU39_18160.
  Anthraniloyl-CoA => 2-Amino-5-oxocyclohex-1-enecarbonyl-CoA. Anthraniloyl-CoA + Oxygen + 2 NADH + 2 H+ <=> 2-Amino-5-oxocyclohex-1-enecarbonyl-CoA + H2O + 2 NAD+ (R03998, EC 1.14.13.40). Catalysed by anthraniloyl-CoA monooxygenase: NTU39_18180.
  Anthraniloyl-CoA => 2-Amino-5-oxocyclohex-1-enecarbonyl-CoA. Anthraniloyl-CoA + Oxygen + 2 NADPH + 2 H+ <=> 2-Amino-5-oxocyclohex-1-enecarbonyl-CoA + H2O + 2 NADP+ (R03999, EC 1.14.13.40). Catalysed by anthraniloyl-CoA monooxygenase: NTU39_18180.
  Benzoyl phosphate => Benzoate. Benzoyl phosphate + H2O <=> Benzoate + Orthophosphate (R01421, EC 3.6.1.7). Catalysed by acylphosphatase: NTU39_15275, NTU39_24385.
  Benzoate => Benzoyl-CoA. ATP + Benzoate + CoA <=> AMP + Diphosphate + Benzoyl-CoA (R01422, EC 6.2.1.25). Catalysed by benzoate-CoA ligase: NTU39_18915.
  4-Hydroxy-3-methoxy-benzaldehyde => Vanillate. 4-Hydroxy-3-methoxy-benzaldehyde + NAD+ + H2O <=> Vanillate + NADH + H+ (R05699, EC 1.2.1.67). Catalysed by vanillin dehydrogenase: NTU39_06280.
  Vanillate => 3,4-Dihydroxybenzoate. Vanillate + Oxygen + NADH + H+ <=> 3,4-Dihydroxybenzoate + NAD+ + H2O + Formaldehyde (R05274, EC 1.14.13.82). Catalysed by vanillate monooxygenase: NTU39_01585.
  4-Hydroxybenzaldehyde => 4-Hydroxybenzoate. 4-Hydroxybenzaldehyde + NAD+ + H2O <=> 4-Hydroxybenzoate + NADH + H+ (R01293, EC 1.2.1.28). Catalysed by benzaldehyde dehydrogenase (NAD): NTU39_01570.
  (S)-4-Hydroxymandelate => 4-Hydroxyphenylglyoxylate. (S)-4-Hydroxymandelate + Acceptor <=> 4-Hydroxyphenylglyoxylate + Reduced acceptor (R04160, EC 1.1.99.31). Catalysed by (S)-mandelate dehydrogenase: NTU39_07595.
  4-Hydroxyphenylglyoxylate => 4-Hydroxybenzaldehyde. 4-Hydroxyphenylglyoxylate <=> 4-Hydroxybenzaldehyde + CO2 (R02672, EC 4.1.1.7). Catalysed by benzoylformate decarboxylase: mdlC (NTU39_01565).
  Links Ferulate and Feruloyl-CoA. Ferulate + CoA + ATP <=> Feruloyl-CoA + Products of ATP breakdown (R05744, EC 6.2.1.34). Catalysed by trans-feruloyl-CoA synthase: NTU39_06285, NTU39_14685.
  (S)-Mandelate => alpha-Oxo-benzeneacetic acid. (S)-Mandelate + FMN <=> alpha-Oxo-benzeneacetic acid + Reduced FMN (R07664, EC 1.1.99.31). Catalysed by (S)-mandelate dehydrogenase: NTU39_07595.
  alpha-Oxo-benzeneacetic acid => Benzaldehyde. alpha-Oxo-benzeneacetic acid <=> Benzaldehyde + CO2 (R01764, EC 4.1.1.7). Catalysed by benzoylformate decarboxylase: mdlC.
  Benzaldehyde => Benzoate. Benzaldehyde + NAD+ + H2O <=> Benzoate + NADH + H+ (R01419, EC 1.2.1.28). Catalysed by benzaldehyde dehydrogenase (NAD): NTU39_01570.
  Phenol => 4-Hydroxybenzoate. 4-Hydroxybenzoate <=> Phenol + CO2 (R01238, EC 4.1.1.61). Catalysed by flavin prenyltransferase: NTU39_24310.
  Nitrobenzene => Catechol. Nitrobenzene + Oxygen + NADH + H+ <=> Catechol + Nitrite + NAD+ (R07706, EC 1.14.12.23). Catalysed by naphthalene 1,2-dioxygenase ferredoxin reductase component: NTU39_21100.
  Crotonoyl-CoA => (S)-3-Hydroxybutanoyl-CoA. (S)-3-Hydroxybutanoyl-CoA <=> Crotonoyl-CoA + H2O (R03026, EC 4.2.1.17). Catalysed by enoyl-CoA hydratase: NTU39_24030.
  Benzamide => Benzoate. Benzamide + H2O <=> Benzoate + Ammonia (R05590, EC 3.5.1.4). Catalysed by amidase: NTU39_17955, NTU39_19405.
  5,5'-Dehydrodivanillate => 2,2',3-Trihydroxy-3'-methoxy-5,5'-dicarboxybiphenyl. 5,5'-Dehydrodivanillate + Oxygen + NADPH + H+ <=> 2,2',3-Trihydroxy-3'-methoxy-5,5'-dicarboxybiphenyl + NADP+ + H2O + Formaldehyde (R09275). Catalysed by 5,5'-dehydrodivanillate O-demethylase oxygenase subunit: NTU39_07740.
  4-[2-(5-Carboxy-2-hydroxy-3-methoxyphenyl)-2-oxoethylidene]-2-hydroxy-2-pentenedioate => 5-Carboxyvanillic acid. 4-[2-(5-Carboxy-2-hydroxy-3-methoxyphenyl)-2-oxoethylidene]-2-hydroxy-2-pentenedioate + H2O <=> 5-Carboxyvanillic acid + 4-Methylene-2-oxoglutarate (R09277). Catalysed by OH-DDVA meta-cleavage compound hydrolase: NTU39_07755.

Other genes on the map
  NTU39_06275: p-hydroxycinnamoyl CoA hydratase/lyase [K18383; EC 4.1.2.61]
